Gorai.009G253700 targets
Gossypium raimondii, PlantRegMap

Method: promoter scan with the factor's binding motif, no further support

Genes with the motif in their promoter (707):
Gorai.001G007200, Gorai.001G009900, Gorai.001G013900, Gorai.001G035600, Gorai.001G049500, Gorai.001G052100, Gorai.001G054800, Gorai.001G058900, Gorai.001G059300, Gorai.001G065600, Gorai.001G081100, Gorai.001G095400, Gorai.001G099400, Gorai.001G099500, Gorai.001G107200, Gorai.001G111400, Gorai.001G119300, Gorai.001G122400, Gorai.001G123200, Gorai.001G126400, Gorai.001G127100, Gorai.001G127300, Gorai.001G128200, Gorai.001G129300, Gorai.001G139200,
Gorai.001G139900, Gorai.001G154500, Gorai.001G170700, Gorai.001G172200, Gorai.001G172800, Gorai.001G179700, Gorai.001G182800, Gorai.001G190300, Gorai.001G198300, Gorai.001G200900, Gorai.001G201900, Gorai.001G202000, Gorai.001G212800, Gorai.001G215900, Gorai.001G222300, Gorai.001G223100, Gorai.001G225200, Gorai.001G226000, Gorai.001G252500, Gorai.001G255300, Gorai.001G255700, Gorai.001G258600, Gorai.001G261000, Gorai.001G270200, Gorai.001G275500,
Gorai.002G006900, Gorai.002G013400, Gorai.002G015700, Gorai.002G020200, Gorai.002G026500, Gorai.002G037200, Gorai.002G061000, Gorai.002G073700, Gorai.002G078000, Gorai.002G094100, Gorai.002G098400, Gorai.002G102100, Gorai.002G106300, Gorai.002G110600, Gorai.002G114800, Gorai.002G117600, Gorai.002G122100, Gorai.002G125100, Gorai.002G127200, Gorai.002G128400, Gorai.002G128800, Gorai.002G131700, Gorai.002G136000, Gorai.002G140600, Gorai.002G146500,
Gorai.002G148000, Gorai.002G154000, Gorai.002G155500, Gorai.002G156800, Gorai.002G160700, Gorai.002G166300, Gorai.002G166700, Gorai.002G177000, Gorai.002G182800, Gorai.002G187800, Gorai.002G192100, Gorai.002G192300, Gorai.002G195000, Gorai.002G195100, Gorai.002G196300, Gorai.002G198700, Gorai.002G206400, Gorai.002G206800, Gorai.002G211200, Gorai.002G236200, Gorai.002G236600, Gorai.002G241500, Gorai.002G250000, Gorai.002G258900, Gorai.003G003500,
Gorai.003G009600, Gorai.003G010400, Gorai.003G020900, Gorai.003G021100, Gorai.003G022900, Gorai.003G026200, Gorai.003G027600, Gorai.003G028400, Gorai.003G030800, Gorai.003G035900, Gorai.003G042800, Gorai.003G044000, Gorai.003G044100, Gorai.003G051900, Gorai.003G053900, Gorai.003G054500, Gorai.003G058100, Gorai.003G063100, Gorai.003G068200, Gorai.003G070200, Gorai.003G087200, Gorai.003G091300, Gorai.003G094000, Gorai.003G095700, Gorai.003G102800,
Gorai.003G111000, Gorai.003G112200, Gorai.003G116300, Gorai.003G117900, Gorai.003G118400, Gorai.003G121700, Gorai.003G122700, Gorai.003G126700, Gorai.003G139900, Gorai.003G144900, Gorai.003G151100, Gorai.003G156400, Gorai.003G162400, Gorai.003G163200, Gorai.003G169300, Gorai.003G179100, Gorai.004G006300, Gorai.004G010000, Gorai.004G013600, Gorai.004G025700, Gorai.004G030200, Gorai.004G032000, Gorai.004G035200, Gorai.004G052800, Gorai.004G054500,
Gorai.004G061000, Gorai.004G074000, Gorai.004G077200, Gorai.004G079800, Gorai.004G087600, Gorai.004G087700, Gorai.004G088700, Gorai.004G104400, Gorai.004G105200, Gorai.004G105500, Gorai.004G118000, Gorai.004G119200, Gorai.004G124700, Gorai.004G128000, Gorai.004G129100, Gorai.004G153800, Gorai.004G155400, Gorai.004G156000, Gorai.004G175800, Gorai.004G175900, Gorai.004G176600, Gorai.004G177400, Gorai.004G177700, Gorai.004G177900, Gorai.004G194700,
Gorai.004G198600, Gorai.004G200800, Gorai.004G208600, Gorai.004G208700, Gorai.004G227900, Gorai.004G231800, Gorai.004G240300, Gorai.004G244200, Gorai.004G244500, Gorai.004G246500, Gorai.004G254100, Gorai.004G263200, Gorai.004G269700, Gorai.004G272300, Gorai.004G272800, Gorai.004G284900, Gorai.004G288100, Gorai.004G289200, Gorai.004G289700, Gorai.004G292800, Gorai.005G001500, Gorai.005G008600, Gorai.005G015000, Gorai.005G021100, Gorai.005G024600,
Gorai.005G034800, Gorai.005G040300, Gorai.005G040900, Gorai.005G042800, Gorai.005G044300, Gorai.005G052700, Gorai.005G073500, Gorai.005G073700, Gorai.005G078400, Gorai.005G088700, Gorai.005G091300, Gorai.005G098600, Gorai.005G111700, Gorai.005G133000, Gorai.005G138600, Gorai.005G145800, Gorai.005G150500, Gorai.005G151300, Gorai.005G157400, Gorai.005G158000, Gorai.005G164400, Gorai.005G169100, Gorai.005G169800, Gorai.005G172500, Gorai.005G173400,
Gorai.005G173600, Gorai.005G175200, Gorai.005G175400, Gorai.005G177000, Gorai.005G183800, Gorai.005G185000, Gorai.005G190200, Gorai.005G190600, Gorai.005G190900, Gorai.005G195200, Gorai.005G199800, Gorai.005G206300, Gorai.005G209300, Gorai.005G211500, Gorai.005G218800, Gorai.005G219800, Gorai.005G235300, Gorai.005G235400, Gorai.005G241800, Gorai.005G244600, Gorai.005G246300, Gorai.005G247300, Gorai.005G248500, Gorai.005G251500, Gorai.005G255600,
Gorai.005G260100, Gorai.005G263500, Gorai.006G002300, Gorai.006G014300, Gorai.006G014800, Gorai.006G015100, Gorai.006G015200, Gorai.006G019300, Gorai.006G022300, Gorai.006G022400, Gorai.006G023600, Gorai.006G027000, Gorai.006G038900, Gorai.006G040200, Gorai.006G048100, Gorai.006G066200, Gorai.006G066700, Gorai.006G071700, Gorai.006G075200, Gorai.006G085200, Gorai.006G088300, Gorai.006G089800, Gorai.006G096600, Gorai.006G115200, Gorai.006G123500,
Gorai.006G124700, Gorai.006G128300, Gorai.006G139500, Gorai.006G148200, Gorai.006G157900, Gorai.006G159400, Gorai.006G160800, Gorai.006G163700, Gorai.006G179800, Gorai.006G180100, Gorai.006G186900, Gorai.006G189100, Gorai.006G193900, Gorai.006G204800, Gorai.006G211900, Gorai.006G216500, Gorai.006G225000, Gorai.006G225400, Gorai.006G239000, Gorai.006G244600, Gorai.006G248800, Gorai.006G251000, Gorai.006G263300, Gorai.006G270300, Gorai.006G273600,
Gorai.007G004600, Gorai.007G012200, Gorai.007G014400, Gorai.007G014500, Gorai.007G014900, Gorai.007G023200, Gorai.007G023700, Gorai.007G031700, Gorai.007G033300, Gorai.007G034500, Gorai.007G037100, Gorai.007G044600, Gorai.007G045900, Gorai.007G053400, Gorai.007G068000, Gorai.007G069400, Gorai.007G071600, Gorai.007G074000, Gorai.007G088700, Gorai.007G091800, Gorai.007G093500, Gorai.007G093800, Gorai.007G095300, Gorai.007G096000, Gorai.007G096900,
Gorai.007G104000, Gorai.007G105900, Gorai.007G106400, Gorai.007G109600, Gorai.007G109700, Gorai.007G111200, Gorai.007G113200, Gorai.007G124200, Gorai.007G128200, Gorai.007G135900, Gorai.007G138000, Gorai.007G139600, Gorai.007G147100, Gorai.007G150600, Gorai.007G151000, Gorai.007G159300, Gorai.007G162600, Gorai.007G164200, Gorai.007G164800, Gorai.007G166500, Gorai.007G173400, Gorai.007G178200, Gorai.007G178400, Gorai.007G178900, Gorai.007G186400,
Gorai.007G194100, Gorai.007G195400, Gorai.007G209000, Gorai.007G212100, Gorai.007G212200, Gorai.007G213400, Gorai.007G215900, Gorai.007G231700, Gorai.007G238500, Gorai.007G240200, Gorai.007G240900, Gorai.007G244300, Gorai.007G264500, Gorai.007G275800, Gorai.007G285600, Gorai.007G310400, Gorai.007G311600, Gorai.007G311900, Gorai.007G315000, Gorai.007G321100, Gorai.007G331200, Gorai.007G331700, Gorai.007G332400, Gorai.007G332600, Gorai.007G333200,
Gorai.007G333800, Gorai.007G335600, Gorai.007G339600, Gorai.007G349800, Gorai.007G361500, Gorai.007G363500, Gorai.007G368600, Gorai.007G371800, Gorai.008G010100, Gorai.008G021400, Gorai.008G027100, Gorai.008G031400, Gorai.008G052700, Gorai.008G054100, Gorai.008G054500, Gorai.008G054600, Gorai.008G054800, Gorai.008G057100, Gorai.008G057700, Gorai.008G059900, Gorai.008G064500, Gorai.008G069100, Gorai.008G069200, Gorai.008G075400, Gorai.008G076000,
Gorai.008G091600, Gorai.008G091700, Gorai.008G092300, Gorai.008G093800, Gorai.008G099600, Gorai.008G101100, Gorai.008G108900, Gorai.008G121300, Gorai.008G134500, Gorai.008G143700, Gorai.008G144000, Gorai.008G157100, Gorai.008G157600, Gorai.008G168400, Gorai.008G176000, Gorai.008G187600, Gorai.008G193000, Gorai.008G199900, Gorai.008G202000, Gorai.008G214600, Gorai.008G227400, Gorai.008G240400, Gorai.008G241700, Gorai.008G247000, Gorai.008G247700,
Gorai.008G248300, Gorai.008G259400, Gorai.008G260800, Gorai.008G269900, Gorai.008G272900, Gorai.008G275800, Gorai.008G278000, Gorai.008G279500, Gorai.008G297600, Gorai.009G002000, Gorai.009G013900, Gorai.009G015900, Gorai.009G034000, Gorai.009G038500, Gorai.009G043600, Gorai.009G063400, Gorai.009G067900, Gorai.009G070700, Gorai.009G073700, Gorai.009G075100, Gorai.009G082100, Gorai.009G091600, Gorai.009G093700, Gorai.009G098300, Gorai.009G099800,
Gorai.009G102700, Gorai.009G105100, Gorai.009G106800, Gorai.009G112100, Gorai.009G119200, Gorai.009G122900, Gorai.009G133200, Gorai.009G135300, Gorai.009G141100, Gorai.009G142900, Gorai.009G147700, Gorai.009G155300, Gorai.009G171700, Gorai.009G172400, Gorai.009G175200, Gorai.009G183000, Gorai.009G203600, Gorai.009G209300, Gorai.009G214600, Gorai.009G215700, Gorai.009G226000, Gorai.009G230000, Gorai.009G231800, Gorai.009G234400, Gorai.009G253200,
Gorai.009G262300, Gorai.009G266600, Gorai.009G267000, Gorai.009G268700, Gorai.009G270400, Gorai.009G273800, Gorai.009G282700, Gorai.009G294000, Gorai.009G303000, Gorai.009G303700, Gorai.009G307400, Gorai.009G308900, Gorai.009G312900, Gorai.009G317000, Gorai.009G318500, Gorai.009G322600, Gorai.009G330500, Gorai.009G332000, Gorai.009G332400, Gorai.009G333700, Gorai.009G340700, Gorai.009G346200, Gorai.009G349500, Gorai.009G397000, Gorai.009G398600,
Gorai.009G405400, Gorai.009G408400, Gorai.009G410300, Gorai.009G410600, Gorai.009G413900, Gorai.009G417500, Gorai.009G421700, Gorai.009G423000, Gorai.009G432200, Gorai.010G001800, Gorai.010G004300, Gorai.010G005600, Gorai.010G006200, Gorai.010G009700, Gorai.010G025700, Gorai.010G026100, Gorai.010G026900, Gorai.010G034000, Gorai.010G040100, Gorai.010G047300, Gorai.010G049400, Gorai.010G049500, Gorai.010G051200, Gorai.010G052900, Gorai.010G058500,
Gorai.010G070000, Gorai.010G070100, Gorai.010G093000, Gorai.010G098100, Gorai.010G103100, Gorai.010G105500, Gorai.010G110500, Gorai.010G111900, Gorai.010G113600, Gorai.010G116800, Gorai.010G124500, Gorai.010G124800, Gorai.010G125200, Gorai.010G128000, Gorai.010G137400, Gorai.010G137900, Gorai.010G138000, Gorai.010G140200, Gorai.010G149900, Gorai.010G152100, Gorai.010G152800, Gorai.010G159800, Gorai.010G161400, Gorai.010G166900, Gorai.010G181700,
Gorai.010G182800, Gorai.010G185700, Gorai.010G187400, Gorai.010G190900, Gorai.010G195300, Gorai.010G195700, Gorai.010G198400, Gorai.010G206800, Gorai.010G207600, Gorai.010G224700, Gorai.010G232400, Gorai.010G240300, Gorai.010G242500, Gorai.010G245200, Gorai.010G253900, Gorai.010G254900, Gorai.011G018900, Gorai.011G019300, Gorai.011G023500, Gorai.011G032700, Gorai.011G033200, Gorai.011G050200, Gorai.011G050500, Gorai.011G053200, Gorai.011G065300,
Gorai.011G070900, Gorai.011G073500, Gorai.011G080000, Gorai.011G081700, Gorai.011G090100, Gorai.011G098100, Gorai.011G108300, Gorai.011G109000, Gorai.011G110200, Gorai.011G111100, Gorai.011G138500, Gorai.011G154100, Gorai.011G156000, Gorai.011G159100, Gorai.011G162800, Gorai.011G165700, Gorai.011G166400, Gorai.011G168500, Gorai.011G176000, Gorai.011G182800, Gorai.011G183800, Gorai.011G189200, Gorai.011G189500, Gorai.011G189900, Gorai.011G190700,
Gorai.011G195800, Gorai.011G198200, Gorai.011G199000, Gorai.011G212900, Gorai.011G215700, Gorai.011G230200, Gorai.011G237200, Gorai.011G239200, Gorai.011G240000, Gorai.011G242600, Gorai.011G243700, Gorai.011G244000, Gorai.011G250200, Gorai.011G251100, Gorai.011G253100, Gorai.011G257000, Gorai.011G267200, Gorai.011G273000, Gorai.011G273300, Gorai.012G001900, Gorai.012G004400, Gorai.012G007000, Gorai.012G017900, Gorai.012G034100, Gorai.012G039300,
Gorai.012G046100, Gorai.012G052400, Gorai.012G052500, Gorai.012G058400, Gorai.012G061100, Gorai.012G061400, Gorai.012G062400, Gorai.012G080300, Gorai.012G086900, Gorai.012G089300, Gorai.012G092600, Gorai.012G097200, Gorai.012G101500, Gorai.012G103100, Gorai.012G104200, Gorai.012G111200, Gorai.012G111500, Gorai.012G122500, Gorai.012G123900, Gorai.012G131600, Gorai.012G135800, Gorai.012G138700, Gorai.012G161400, Gorai.012G163400, Gorai.012G164100,
Gorai.012G165400, Gorai.012G167800, Gorai.013G002700, Gorai.013G010500, Gorai.013G018400, Gorai.013G019000, Gorai.013G024600, Gorai.013G030100, Gorai.013G033700, Gorai.013G034700, Gorai.013G053300, Gorai.013G054900, Gorai.013G066100, Gorai.013G071400, Gorai.013G077200, Gorai.013G080100, Gorai.013G082200, Gorai.013G088200, Gorai.013G098400, Gorai.013G099900, Gorai.013G100000, Gorai.013G110400, Gorai.013G113000, Gorai.013G114200, Gorai.013G114400,
Gorai.013G117100, Gorai.013G126100, Gorai.013G132300, Gorai.013G137400, Gorai.013G143400, Gorai.013G149300, Gorai.013G152900, Gorai.013G153300, Gorai.013G154200, Gorai.013G155400, Gorai.013G161600, Gorai.013G162100, Gorai.013G163300, Gorai.013G165600, Gorai.013G167800, Gorai.013G184800, Gorai.013G192600, Gorai.013G196300, Gorai.013G197200, Gorai.013G208000, Gorai.013G223500, Gorai.013G229600, Gorai.013G232900, Gorai.013G234600, Gorai.013G234700,
Gorai.013G238100, Gorai.013G241600, Gorai.013G248700, Gorai.013G258500, Gorai.013G266200, Gorai.013G269400, Gorai.013G271000
